# Protein biosynthesis > translation initiation > mRNA loading > eIF4F mRNA unwinding complex > component eIF4G

Organism: Vanilla planifolia
Source: MapMan bin assignment (PLAZA 5.0)

Genes assigned to this bin (1):
- HPP92_020916

Identifier: 17.4.2.3.2
Parent bin: Protein biosynthesis > translation initiation > mRNA loading > eIF4F mRNA unwinding complex
